Ectoine biosynthesis in Streptomonospora nanhaiensis

Class: Amine and polyamine biosynthesis. Proteins placed by automatic annotation (unreviewed entries).

Sub-pathway: L-ectoine from L-aspartate 4-semialdehyde
Step 1 of 3: diaminobutyrate--2-oxoglutarate transaminase (EC 2.6.1.76). Genes: HNR12_003834 (A0A853BSN0)
  L-2,4-diaminobutanoate + 2-oxoglutarate = L-aspartate 4-semialdehyde + L-glutamate [RHEA:11160]
Step 2 of 3: diaminobutyrate acetyltransferase (EC 2.3.1.178). Genes: ectA (HNR12_003833, A0A853BS60)
  L-2,4-diaminobutanoate + acetyl-CoA = (2S)-4-acetamido-2-aminobutanoate + CoA + H(+) [RHEA:16901]
Step 3 of 3: ectoine synthase (EC 4.2.1.108). Genes: ectC (HNR12_003835, A0A853BQ48)
  (2S)-4-acetamido-2-aminobutanoate = L-ectoine + H2O [RHEA:17281]
